Folate transport and metabolism - Planktomarina temperata
KEGG pathway ptp04981
Organism: Planktomarina temperata (Prokaryotes > Bacteria > Alphaproteobacteria > Planktomarina)
Genes are placed on KEGG's reference pathway by orthology. The organism may not use every step.
Class: Organismal Systems > Digestive system

## Genes
  RCA23_c19120: putative 5-formyltetrahydrofolate cyclo-ligase family protein [K01934; EC 6.3.3.2]
  glyA (RCA23_c02000): serine hydroxymethyltransferase GlyA [K00600; EC 2.1.2.1]
  RCA23_c13270: putative methionine synthase (B12 dependent) subunit 1 [K00548; EC 2.1.1.13]
  RCA23_c17600: pterin domain containing enzyme [K00548; EC 2.1.1.13]
